L-arabinose degradation via L-ribulose in Fodinibius sediminis

Class: Carbohydrate degradation. Proteins placed by automatic annotation (unreviewed entries).

Sub-pathway: D-xylulose 5-phosphate from L-arabinose (bacterial route)
Step 2 of 3: ribulokinase (EC 2.7.1.16). Genes: SAMN06265218_11144 (A0A521DPG6)
  L-ribulose + ATP = L-ribulose 5-phosphate + ADP + H(+) [RHEA:22072]
